A KEGG organism pathway
Organism: Phoenix dactylifera (date palm) (Eukaryotes > Plants > Monocots > Palm family)
Projected from a reference pathway through KEGG orthologs, so not all of it need apply to this organism.

[Reaction sequence 1 (genes listed for only part of it)]
1) L-Phenylalanine => trans-Cinnamate. L-Phenylalanine <=> trans-Cinnamate + Ammonia (R00697, EC 4.3.1.24). Catalysed by phenylalanine ammonia-lyase: 103703950, 103708643, 103708669, 103718264.
2) trans-Cinnamate => 4-Coumarate. trans-Cinnamate + [Reduced NADPH---hemoprotein reductase] + Oxygen <=> 4-Coumarate + [Oxidized NADPH---hemoprotein reductase] + H2O (R02253, EC 1.14.14.91). Catalysed by trans-cinnamate 4-monooxygenase: 103702142, 103702256, 103706246, 103708914, 103713131, 103722165, 120110174.
3) New starting compound: L-Tyrosine => 4-Coumarate. Reaction R00737. No gene is listed for this step.
4) 4-Coumarate => p-Coumaroyl-CoA. ATP + 4-Coumarate + CoA <=> AMP + Diphosphate + p-Coumaroyl-CoA (R01616, EC 6.2.1.12). Catalysed by 4-coumarate--CoA ligase: 103701563, 103705686, 103707092, 103708041, 103717120, 103718393, 103719869, 103720770, ACOS5 (103720909).
5) p-Coumaroyl-CoA => 4-Hydroxycinnamyl aldehyde. 4-Hydroxycinnamyl aldehyde + CoA + NADP+ <=> p-Coumaroyl-CoA + NADPH + H+ (R01615, EC 1.2.1.44). Catalysed by cinnamoyl-CoA reductase: 103702969, 103710428, 103714248, 120107841.
6) 4-Hydroxycinnamyl aldehyde => 4-Coumaryl alcohol. 4-Hydroxycinnamyl aldehyde + NADPH + H+ <=> 4-Coumaryl alcohol + NADP+ (R07437, EC 1.1.1.195). Catalysed by cinnamyl-alcohol dehydrogenase: 103699862, 103702778, 103703526, 103711965, 103712140, 103719585, 103719587, 103719588, 120112341.
7) From the product of step 4: p-Coumaroyl-CoA => 4-Coumaroylshikimate. p-Coumaroyl-CoA + Shikimate <=> CoA + 4-Coumaroylshikimate (R02416, EC 2.3.1.133). Catalysed by shikimate O-hydroxycinnamoyltransferase: 103697376, 103697378, 103699039, 103707445, HCT (103707448), 103710206, 103712513, GLC (103716242).
8) 4-Coumaroylshikimate => 5-O-Caffeoylshikimic acid. 4-Coumaroylshikimate + [Reduced NADPH---hemoprotein reductase] + Oxygen <=> 5-O-Caffeoylshikimic acid + [Oxidized NADPH---hemoprotein reductase] + H2O (R06582, EC 1.14.14.96). Catalysed by 5-O-(4-coumaroyl)-D-quinate 3'-monooxygenase: 103705056, 103706282.
9) 5-O-Caffeoylshikimic acid => Caffeoyl-CoA. 5-O-Caffeoylshikimic acid + CoA <=> Caffeoyl-CoA + Shikimate (R07433, EC 2.3.1.133). Catalysed by shikimate O-hydroxycinnamoyltransferase: 103697376, 103697378, 103699039, 103707445, HCT, 103710206, 103712513, GLC.
10) Caffeoyl-CoA => Feruloyl-CoA. S-Adenosyl-L-methionine + Caffeoyl-CoA <=> S-Adenosyl-L-homocysteine + Feruloyl-CoA (R01942, EC 2.1.1.104). Catalysed by caffeoyl-CoA O-methyltransferase: 103701551, 103701552, 103710057, 103713767, 103722553, 120107377, 120107378, 120113086.
11) Feruloyl-CoA => Coniferyl aldehyde. Coniferyl aldehyde + CoA + NADP+ <=> Feruloyl-CoA + NADPH + H+ (R02193, EC 1.2.1.44). Catalysed by cinnamoyl-CoA reductase: 103702969, 103710428, 103714248, 120107841.
12) Coniferyl aldehyde => Coniferyl alcohol. Coniferyl alcohol + NADP+ <=> Coniferyl aldehyde + NADPH + H+ (R02593, EC 1.1.1.195). Catalysed by cinnamyl-alcohol dehydrogenase: 103699862, 103702778, 103703526, 103711965, 103712140, 103719585, 103719587, 103719588, 120112341.
13) From the product of step 11: Coniferyl aldehyde => 5-Hydroxyconiferaldehyde. Coniferyl aldehyde + NADPH + H+ + Oxygen <=> 5-Hydroxyconiferaldehyde + NADP+ + H2O (R06572, EC 1.14.13.-). Catalysed by ferulate-5-hydroxylase: 103708486, 103712196.
14) 5-Hydroxyconiferaldehyde => Sinapoyl aldehyde. 5-Hydroxyconiferaldehyde + S-Adenosyl-L-methionine <=> Sinapoyl aldehyde + S-Adenosyl-L-homocysteine (R06576, EC 2.1.1.68). Catalysed by caffeic acid 3-O-methyltransferase / acetylserotonin O-methyltransferase / flavone 3'-O-methyltransferase: 103696092, OMT1 (103706414), 103716997.
15) Sinapoyl aldehyde => Sinapyl alcohol. Sinapyl alcohol + NADP+ <=> Sinapoyl aldehyde + NADPH + H+ (R03918, EC 1.1.1.195). Catalysed by cinnamyl-alcohol dehydrogenase: 103699862, 103702778, 103703526, 103711965, 103712140, 103719585, 103719587, 103719588, 120112341.

[Further reactions]
  trans-Cinnamate => Cinnamoyl-CoA. ATP + trans-Cinnamate + CoA <=> AMP + Diphosphate + Cinnamoyl-CoA (R02255, EC 6.2.1.12). Catalysed by 4-coumarate--CoA ligase: 103701563, 103705686, 103707092, 103708041, 103717120, 103718393, 103719869, 103720770, ACOS5.
  Cinnamoyl-CoA => Cinnamaldehyde. Cinnamaldehyde + CoA + NADP+ <=> Cinnamoyl-CoA + NADPH + H+ (R02506, EC 1.2.1.44). Catalysed by cinnamoyl-CoA reductase: 103702969, 103710428, 103714248, 120107841.
  Cinnamoyl-CoA => p-Coumaroyl-CoA. Cinnamoyl-CoA + [Reduced NADPH---hemoprotein reductase] + Oxygen <=> p-Coumaroyl-CoA + [Oxidized NADPH---hemoprotein reductase] + H2O (R08815, EC 1.14.14.91). Catalysed by trans-cinnamate 4-monooxygenase: 103702142, 103702256, 103706246, 103708914, 103713131, 103722165, 120110174.
  p-Coumaroyl-CoA => p-Coumaroyl quinic acid. p-Coumaroyl-CoA + Quinate <=> CoA + p-Coumaroyl quinic acid (R07432, EC 2.3.1.133). Catalysed by shikimate O-hydroxycinnamoyltransferase: 103697376, 103697378, 103699039, 103707445, HCT, 103710206, 103712513, GLC.
  p-Coumaroyl quinic acid => Chlorogenate. p-Coumaroyl quinic acid + [Reduced NADPH---hemoprotein reductase] + Oxygen <=> Chlorogenate + [Oxidized NADPH---hemoprotein reductase] + H2O (R04342, EC 1.14.14.96). Catalysed by 5-O-(4-coumaroyl)-D-quinate 3'-monooxygenase: 103705056, 103706282.
  Chlorogenate => Caffeoyl-CoA. Caffeoyl-CoA + Quinate <=> CoA + Chlorogenate (R01945, EC 2.3.1.133). Catalysed by shikimate O-hydroxycinnamoyltransferase: 103697376, 103697378, 103699039, 103707445, HCT, 103710206, 103712513, GLC.
  Caffeoyl-CoA => Caffeic aldehyde. Caffeic aldehyde + CoA + NADP+ <=> Caffeoyl-CoA + NADPH + H+ (R01941, EC 1.2.1.44). Catalysed by cinnamoyl-CoA reductase: 103702969, 103710428, 103714248, 120107841.
  Caffeic aldehyde => Caffeyl alcohol. Caffeic aldehyde + NADPH + H+ <=> Caffeyl alcohol + NADP+ (R06571, EC 1.1.1.195). Catalysed by cinnamyl-alcohol dehydrogenase: 103699862, 103702778, 103703526, 103711965, 103712140, 103719585, 103719587, 103719588, 120112341.
  Caffeyl alcohol => Coniferyl alcohol. Caffeyl alcohol + S-Adenosyl-L-methionine <=> Coniferyl alcohol + S-Adenosyl-L-homocysteine (R06575, EC 2.1.1.68). Catalysed by caffeic acid 3-O-methyltransferase / acetylserotonin O-methyltransferase / flavone 3'-O-methyltransferase: 103696092, OMT1, 103716997.
  Coniferyl alcohol <=> Guaiacyl lignin (R02596, EC 1.11.1.7). Catalysed by peroxidase: 103696304, 103696429, 103696561, 103696562, 103697664, 103698472, PRXR1 (103699273), 103699953, 103700333, 103700349, 103700907, 103701038, 103701041, 103702100, 103702101, 103702102, 103702103, 103702105, 103703483, 103703530, RHS18 (103703609), 103703770, 103704847, 103705279, 103705665, 103705795, 103705798, 103706095, 103706116, 103707341, 103707344, 103707409, 103707849, 103708927, 103709214, 103709357, 103709710, 103709772, 103709852, 103710018, 103710758, 103711512, 103713077, 103713542, 103713710, 103715351, 103715379, 103715656, 103717677, 103717698, 103717699, 103718596, 103718926, 103719518, 103720374, 103720376, 103720378, 103720392, 103721424, 103721590, 103721948, 103722684, 103722765, 108511375, 113463425, 120103727, 120106224, 120107665, 120107746, 120109064, 120109169, 120112325; peroxiredoxin 6: 103701040, 103719241.
  Coniferyl alcohol => 5-Hydroxyconiferyl alcohol. Coniferyl alcohol + NADPH + H+ + Oxygen <=> 5-Hydroxyconiferyl alcohol + NADP+ + H2O (R06573, EC 1.14.13.-). Catalysed by ferulate-5-hydroxylase: 103708486, 103712196.
  5-Hydroxyconiferyl alcohol => Sinapyl alcohol. 5-Hydroxyconiferyl alcohol + S-Adenosyl-L-methionine <=> Sinapyl alcohol + S-Adenosyl-L-homocysteine (R06577, EC 2.1.1.68). Catalysed by caffeic acid 3-O-methyltransferase / acetylserotonin O-methyltransferase / flavone 3'-O-methyltransferase: 103696092, OMT1, 103716997.
  Sinapyl alcohol <=> Syringyl lignin (R03919, EC 1.11.1.7). Catalysed by peroxidase: 103696304, 103696429, 103696561, 103696562, 103697664, 103698472, PRXR1, 103699953, 103700333, 103700349, 103700907, 103701038, 103701041, 103702100, 103702101, 103702102, 103702103, 103702105, 103703483, 103703530, RHS18, 103703770, 103704847, 103705279, 103705665, 103705795, 103705798, 103706095, 103706116, 103707341, 103707344, 103707409, 103707849, 103708927, 103709214, 103709357, 103709710, 103709772, 103709852, 103710018, 103710758, 103711512, 103713077, 103713542, 103713710, 103715351, 103715379, 103715656, 103717677, 103717698, 103717699, 103718596, 103718926, 103719518, 103720374, 103720376, 103720378, 103720392, 103721424, 103721590, 103721948, 103722684, 103722765, 108511375, 113463425, 120103727, 120106224, 120107665, 120107746, 120109064, 120109169, 120112325; peroxiredoxin 6: 103701040, 103719241.
  5-Hydroxyconiferyl alcohol <=> 5-Hydroxy-guaiacyl lignin (R07443, EC 1.11.1.7). Catalysed by peroxidase: 103696304, 103696429, 103696561, 103696562, 103697664, 103698472, PRXR1, 103699953, 103700333, 103700349, 103700907, 103701038, 103701041, 103702100, 103702101, 103702102, 103702103, 103702105, 103703483, 103703530, RHS18, 103703770, 103704847, 103705279, 103705665, 103705795, 103705798, 103706095, 103706116, 103707341, 103707344, 103707409, 103707849, 103708927, 103709214, 103709357, 103709710, 103709772, 103709852, 103710018, 103710758, 103711512, 103713077, 103713542, 103713710, 103715351, 103715379, 103715656, 103717677, 103717698, 103717699, 103718596, 103718926, 103719518, 103720374, 103720376, 103720378, 103720392, 103721424, 103721590, 103721948, 103722684, 103722765, 108511375, 113463425, 120103727, 120106224, 120107665, 120107746, 120109064, 120109169, 120112325; peroxiredoxin 6: 103701040, 103719241.
  Caffeic aldehyde => Coniferyl aldehyde. Caffeic aldehyde + S-Adenosyl-L-methionine <=> Coniferyl aldehyde + S-Adenosyl-L-homocysteine (R06574, EC 2.1.1.68). Catalysed by caffeic acid 3-O-methyltransferase / acetylserotonin O-methyltransferase / flavone 3'-O-methyltransferase: 103696092, OMT1, 103716997.
  Coniferyl aldehyde => Ferulate. Coniferyl aldehyde + H2O + NAD+ <=> Ferulate + NADH + H+ (R05700, EC 1.2.1.68). Catalysed by coniferyl-aldehyde dehydrogenase: 103695702, 103720725, 120112319.
  Ferulate => Feruloyl-CoA. ATP + Ferulate + CoA <=> AMP + Diphosphate + Feruloyl-CoA (R02194, EC 6.2.1.12). Catalysed by 4-coumarate--CoA ligase: 103701563, 103705686, 103707092, 103708041, 103717120, 103718393, 103719869, 103720770, ACOS5.
  5-Hydroxyferuloyl-CoA => 5-Hydroxyconiferaldehyde. 5-Hydroxyferuloyl-CoA + NADPH + H+ <=> 5-Hydroxyconiferaldehyde + CoA + NADP+ (R06569, EC 1.2.1.44). Catalysed by cinnamoyl-CoA reductase: 103702969, 103710428, 103714248, 120107841.
  5-Hydroxyconiferaldehyde => 5-Hydroxyconiferyl alcohol. 5-Hydroxyconiferaldehyde + NADPH + H+ <=> 5-Hydroxyconiferyl alcohol + NADP+ (R06570, EC 1.1.1.195). Catalysed by cinnamyl-alcohol dehydrogenase: 103699862, 103702778, 103703526, 103711965, 103712140, 103719585, 103719587, 103719588, 120112341.
  5-Hydroxyferuloyl-CoA => Sinapoyl-CoA. 5-Hydroxyferuloyl-CoA + S-Adenosyl-L-methionine <=> Sinapoyl-CoA + S-Adenosyl-L-homocysteine (R06578, EC 2.1.1.104). Catalysed by caffeoyl-CoA O-methyltransferase: 103701551, 103701552, 103710057, 103713767, 103722553, 120107377, 120107378, 120113086.
  Sinapoyl-CoA => Sinapoyl aldehyde. Sinapoyl aldehyde + CoA + NADP+ <=> Sinapoyl-CoA + NADPH + H+ (R02220, EC 1.2.1.44). Catalysed by cinnamoyl-CoA reductase: 103702969, 103710428, 103714248, 120107841.
  Sinapoyl aldehyde => Sinapate. Sinapoyl aldehyde + NAD+ + H2O <=> Sinapate + NADH + H+ (R07441, EC 1.2.1.68). Catalysed by coniferyl-aldehyde dehydrogenase: 103695702, 103720725, 120112319.
  Sinapate => Sinapoyl-CoA. ATP + Sinapate + CoA <=> AMP + Diphosphate + Sinapoyl-CoA (R02221, EC 6.2.1.12). Catalysed by 4-coumarate--CoA ligase: 103701563, 103705686, 103707092, 103708041, 103717120, 103718393, 103719869, 103720770, ACOS5.
  Sinapoyl aldehyde => Sinapate. Sinapoyl aldehyde + NADP+ + H2O <=> Sinapate + NADPH + H+ (R07442, EC 1.2.1.68). Catalysed by coniferyl-aldehyde dehydrogenase: 103695702, 103720725, 120112319.
  Ferulate => 5-Hydroxyferulic acid. Ferulate + NADPH + H+ + Oxygen <=> 5-Hydroxyferulic acid + NADP+ + H2O (R07440, EC 1.14.13.-). Catalysed by ferulate-5-hydroxylase: 103708486, 103712196.
  5-Hydroxyferulic acid => Sinapate. S-Adenosyl-L-methionine + 5-Hydroxyferulic acid <=> S-Adenosyl-L-homocysteine + Sinapate (R02379, EC 2.1.1.68). Catalysed by caffeic acid 3-O-methyltransferase / acetylserotonin O-methyltransferase / flavone 3'-O-methyltransferase: 103696092, OMT1, 103716997.
  5-Hydroxyferulic acid => 5-Hydroxyferuloyl-CoA. 5-Hydroxyferulic acid + CoA + ATP <=> 5-Hydroxyferuloyl-CoA + AMP + Diphosphate (R06583, EC 6.2.1.12). Catalysed by 4-coumarate--CoA ligase: 103701563, 103705686, 103707092, 103708041, 103717120, 103718393, 103719869, 103720770, ACOS5.
  Coniferyl aldehyde => Ferulate. Coniferyl aldehyde + H2O + NADP+ <=> Ferulate + NADPH + H+ (R05701, EC 1.2.1.68). Catalysed by coniferyl-aldehyde dehydrogenase: 103695702, 103720725, 120112319.
  Caffeate => Caffeoyl-CoA. ATP + Caffeate + CoA <=> AMP + Diphosphate + Caffeoyl-CoA (R01943, EC 6.2.1.12). Catalysed by 4-coumarate--CoA ligase: 103701563, 103705686, 103707092, 103708041, 103717120, 103718393, 103719869, 103720770, ACOS5.
  Caffeate => Ferulate. S-Adenosyl-L-methionine + Caffeate <=> S-Adenosyl-L-homocysteine + Ferulate (R03366, EC 2.1.1.68). Catalysed by caffeic acid 3-O-methyltransferase / acetylserotonin O-methyltransferase / flavone 3'-O-methyltransferase: 103696092, OMT1, 103716997.
  4-Coumaryl alcohol <=> p-Hydroxyphenyl lignin (R04007, EC 1.11.1.7). Catalysed by peroxidase: 103696304, 103696429, 103696561, 103696562, 103697664, 103698472, PRXR1, 103699953, 103700333, 103700349, 103700907, 103701038, 103701041, 103702100, 103702101, 103702102, 103702103, 103702105, 103703483, 103703530, RHS18, 103703770, 103704847, 103705279, 103705665, 103705795, 103705798, 103706095, 103706116, 103707341, 103707344, 103707409, 103707849, 103708927, 103709214, 103709357, 103709710, 103709772, 103709852, 103710018, 103710758, 103711512, 103713077, 103713542, 103713710, 103715351, 103715379, 103715656, 103717677, 103717698, 103717699, 103718596, 103718926, 103719518, 103720374, 103720376, 103720378, 103720392, 103721424, 103721590, 103721948, 103722684, 103722765, 108511375, 113463425, 120103727, 120106224, 120107665, 120107746, 120109064, 120109169, 120112325; peroxiredoxin 6: 103701040, 103719241.
  5-O-Caffeoylshikimic acid => Caffeate. 5-O-Caffeoylshikimic acid + H2O <=> Caffeate + Shikimate (R10701, EC 3.1.1.-). Catalysed by caffeoylshikimate esterase: 103696446, 103702812, 103702813, 103703617, 103704079, 103708836, 103712899, 103717080, 103717081, 120110212, 120112047.

[Compounds on the reference map, across all species]
L-Phenylalanine; L-Tyrosine; p-Coumaroyl-CoA; Spermidine; Caffeoyl-CoA; Feruloyl-CoA; Sinapoyl-CoA; trans-Cinnamate; Sinapate; Cinnamoyl-CoA; Coniferyl alcohol; Coniferin; 4-Coumarate; Chlorogenate; Cinnamaldehyde; Sinapine; 1-O-Sinapoyl-beta-D-glucose; Caffeate; Ferulate; Syringin; Sinapyl alcohol; 4-Coumaryl alcohol; Coniferyl aldehyde; Sinapoyl malate; 4-Coumaroylshikimate; 3-(2-Carboxyethenyl)-cis,cis-muconate; 4-Hydroxycinnamyl aldehyde; Sinapoyl aldehyde; 5-Hydroxyferulic acid; 4-Hydroxystyrene; 4-Hydroxycinnamyl alcohol 4-D-glucoside; 4-Vinylcatechol; Anethole; 5-O-Caffeoylshikimic acid; Estragole; Eugenol; Methyleugenol; Isoeugenol; Methylisoeugenol; Caffeic aldehyde; 5-Hydroxyferuloyl-CoA; 5-Hydroxyconiferaldehyde; 5-Hydroxyconiferyl alcohol; Caffeyl alcohol; p-Coumaroyl quinic acid; p-Hydroxyphenyl lignin; Guaiacyl lignin; Syringyl lignin; 5-Hydroxy-guaiacyl lignin; Chavicol; N1,N5,N10-Tricoumaroyl spermidine; N1,N5,N10-Tricaffeoyl spermidine; N1,N5,N10-Triferuloyl spermidine; N1,N5,N10-Tri(hydroxyferuloyl) spermidine; N1,N5-Di(hydroxyferuloyl)-N10-sinapoyl spermidine; Coniferyl acetate; Isochavicol; Coumaryl acetate

Name of this pathway: Phenylpropanoid biosynthesis - Phoenix dactylifera (date palm)
KEGG pathway pda00940
Class: Metabolism > Biosynthesis of other secondary metabolites

Phenylpropanoids are a group of plant secondary metabolites derived from phenylalanine and having a wide variety of functions both as structural and signaling molecules. Phenylalanine is first converted to cinnamic acid by deamination. It is followed by hydroxylation and frequent methylation to generate coumaric acid and other acids with a phenylpropane (C6-C3) unit. Reduction of the CoA-activated carboxyl groups of these acids results in the corresponding aldehydes and alcohols. The alcohols are called monolignols, the starting compounds for biosynthesis of lignin.

[Modules complete in this genome]
  Flavanone biosynthesis, phenylalanine => naringenin (M00137)
  Monolignol biosynthesis, phenylalanine/tyrosine => monolignol (M00039)

[Related pathways]
  Ubiquinone and other terpenoid-quinone biosynthesis; Phenylalanine, tyrosine and tryptophan biosynthesis; Flavonoid biosynthesis; Stilbenoid, diarylheptanoid and gingerol biosynthesis
